Pathway: Folate transport and metabolism - Priestia sp. MF3
KEGG pathway prie04981
Organism: Priestia sp. MF3 (Prokaryotes > Bacteria > Bacilli > Priestia)
The steps and any description are KEGG's general ones. This genome's genes are matched to them by orthology.
Only part of this genome's gene assignments is listed here.
Class: Organismal Systems > Digestive system

Genes
* mmuM (ACN5XJ_04350): homocysteine S-methyltransferase [K00547; EC 2.1.1.10]
